Glycolate biosynthesis in Nitrococcus mobilis Nb-231

Class: Organic acid metabolism. Proteins placed by automatic annotation (unreviewed entries).

Sub-pathway: glycolate from 2-phosphoglycolate
Step 1 of 1: phosphoglycolate phosphatase (EC 3.1.3.18). Genes: NB231_13421 (A4BSD7)
  2-phosphoglycolate + H2O = glycolate + phosphate [RHEA:14369]
